5-methoxycarbonylmethyl-2-thiouridine-tRNA biosynthesis in Spheniscus mendiculus

Class: tRNA modification. Proteins placed by automatic annotation (unreviewed entries).

Member: tRNA carboxymethyluridine synthase (EC 2.3.1.311). Genes: ELP3 (FQV24_0010068, A0A8J4I6P8)
  uridine(34) in tRNA + acetyl-CoA + S-adenosyl-L-methionine + H2O = 5-(carboxymethyl)uridine(34) in tRNA + 5'-deoxyadenosine + L-methionine + CoA + 2 H(+) [RHEA:61020]
Other members. Genes: Elp6 (FQV24_0007972, A0A8J4ICM6), URM1 (FQV24_0004414, A0A8J4IDA7), ELP2 (FQV24_0004638, A0A8J4IGR6), ELP1 (FQV24_0015624, A0A8J4IQ10), ELP4 (FQV24_0004313, A0A8J4MJF3)
